Fatty acid biosynthesis - Sulfurimonas diazotrophicus
KEGG pathway sdiz00061
Organism: Sulfurimonas diazotrophicus (Prokaryotes > Bacteria > Campylobacterota > Sulfurimonas)
Derived from the reference map by orthology, which does not show that the pathway is active here.
Only part of this genome's gene assignments is listed here.
Class: Metabolism > Lipid metabolism

## Fatty acid biosynthesis, elongation (module M00083, complete in this genome)
Step 1: Acetyl-[acyl-carrier protein] + Malonyl-[acyl-carrier protein] => Acetoacetyl-[acp]. Acetyl-[acyl-carrier protein] + Malonyl-[acyl-carrier protein] <=> Acetoacetyl-[acp] + CO2 + Acyl-carrier protein (R04355, EC 2.3.1.179). Catalysed by 3-oxoacyl-[acyl-carrier-protein] synthase II: fabF (WCY31_03505).
Step 2: Acetoacetyl-[acp] <=> (3R)-3-Hydroxybutanoyl-[acyl-carrier protein]. Reaction R04533.
Step 3: (3R)-3-Hydroxybutanoyl-[acyl-carrier protein] <=> But-2-enoyl-[acyl-carrier protein]. (3R)-3-Hydroxybutanoyl-[acyl-carrier protein] <=> But-2-enoyl-[acyl-carrier protein] + H2O (R04428, EC 4.2.1.59). Catalysed by 3-hydroxyacyl-[acyl-carrier-protein] dehydratase: fabZ (WCY31_09375).
Step 4: But-2-enoyl-[acyl-carrier protein] <=> Butyryl-[acp]. Butyryl-[acp] + NAD+ <=> But-2-enoyl-[acyl-carrier protein] + NADH + H+ (R04429, EC 1.3.1.9). Catalysed by enoyl-[acyl-carrier protein] reductase I: fabI (WCY31_02800). Alternatively: Butyryl-[acp] + NADP+ <=> But-2-enoyl-[acyl-carrier protein] + NADPH + H+ (R04430, EC 1.3.1.10). Catalysed by enoyl-[acyl-carrier protein] reductase I: fabI.
Step 5: Butyryl-[acp] + Malonyl-[acyl-carrier protein] => 3-Oxohexanoyl-[acp]. Butyryl-[acp] + Malonyl-[acyl-carrier protein] <=> 3-Oxohexanoyl-[acp] + CO2 + Acyl-carrier protein (R04952, EC 2.3.1.179). Catalysed by 3-oxoacyl-[acyl-carrier-protein] synthase II: fabF.
Step 6: 3-Oxohexanoyl-[acp] <=> (3R)-3-Hydroxyhexanoyl-[acyl-carrier protein]. Reaction R04953.
Step 7: (3R)-3-Hydroxyhexanoyl-[acyl-carrier protein] <=> trans-Hex-2-enoyl-[acp]. (3R)-3-Hydroxyhexanoyl-[acyl-carrier protein] <=> trans-Hex-2-enoyl-[acp] + H2O (R04954, EC 4.2.1.59). Catalysed by 3-hydroxyacyl-[acyl-carrier-protein] dehydratase: fabZ.
Step 8: trans-Hex-2-enoyl-[acp] <=> Hexanoyl-[acp]. Hexanoyl-[acp] + NAD+ <=> trans-Hex-2-enoyl-[acp] + NADH + H+ (R04955, EC 1.3.1.9). Catalysed by enoyl-[acyl-carrier protein] reductase I: fabI. Alternatively: Hexanoyl-[acp] + NADP+ <=> trans-Hex-2-enoyl-[acp] + NADPH + H+ (R04956, EC 1.3.1.10). Catalysed by enoyl-[acyl-carrier protein] reductase I: fabI.
Step 9: Hexanoyl-[acp] + Malonyl-[acyl-carrier protein] => 3-Oxooctanoyl-[acp]. Hexanoyl-[acp] + Malonyl-[acyl-carrier protein] <=> 3-Oxooctanoyl-[acp] + CO2 + Acyl-carrier protein (R04957, EC 2.3.1.179). Catalysed by 3-oxoacyl-[acyl-carrier-protein] synthase II: fabF.
Step 10: 3-Oxooctanoyl-[acp] <=> (3R)-3-Hydroxyoctanoyl-[acyl-carrier protein]. Reaction R04536.
Step 11: (3R)-3-Hydroxyoctanoyl-[acyl-carrier protein] <=> trans-Oct-2-enoyl-[acp]. (3R)-3-Hydroxyoctanoyl-[acyl-carrier protein] <=> trans-Oct-2-enoyl-[acp] + H2O (R04537, EC 4.2.1.59). Catalysed by 3-hydroxyacyl-[acyl-carrier-protein] dehydratase: fabZ.
Step 12: trans-Oct-2-enoyl-[acp] <=> Octanoyl-[acp]. Octanoyl-[acp] + NAD+ <=> trans-Oct-2-enoyl-[acp] + NADH + H+ (R04958, EC 1.3.1.9). Catalysed by enoyl-[acyl-carrier protein] reductase I: fabI. Alternatively: Octanoyl-[acp] + NADP+ <=> trans-Oct-2-enoyl-[acp] + NADPH + H+ (R04959, EC 1.3.1.10). Catalysed by enoyl-[acyl-carrier protein] reductase I: fabI.
Step 13: Octanoyl-[acp] + Malonyl-[acyl-carrier protein] => 3-Oxodecanoyl-[acp]. Octanoyl-[acp] + Malonyl-[acyl-carrier protein] <=> 3-Oxodecanoyl-[acp] + CO2 + Acyl-carrier protein (R04960, EC 2.3.1.179). Catalysed by 3-oxoacyl-[acyl-carrier-protein] synthase II: fabF.
Step 14: 3-Oxodecanoyl-[acp] <=> (3R)-3-Hydroxydecanoyl-[acyl-carrier protein]. Reaction R04534.
Step 15: (3R)-3-Hydroxydecanoyl-[acyl-carrier protein] <=> trans-Dec-2-enoyl-[acp]. (3R)-3-Hydroxydecanoyl-[acyl-carrier protein] <=> trans-Dec-2-enoyl-[acp] + H2O (R04535, EC 4.2.1.59). Catalysed by 3-hydroxyacyl-[acyl-carrier-protein] dehydratase: fabZ.
Step 16: trans-Dec-2-enoyl-[acp] <=> Decanoyl-[acp]. Decanoyl-[acp] + NAD+ <=> trans-Dec-2-enoyl-[acp] + NADH + H+ (R04961, EC 1.3.1.9). Catalysed by enoyl-[acyl-carrier protein] reductase I: fabI. Alternatively: Decanoyl-[acp] + NADP+ <=> trans-Dec-2-enoyl-[acp] + NADPH + H+ (R04962, EC 1.3.1.10). Catalysed by enoyl-[acyl-carrier protein] reductase I: fabI.
Step 17: Decanoyl-[acp] + Malonyl-[acyl-carrier protein] => 3-Oxododecanoyl-[acp]. Decanoyl-[acp] + Malonyl-[acyl-carrier protein] <=> 3-Oxododecanoyl-[acp] + CO2 + Acyl-carrier protein (R04963, EC 2.3.1.179). Catalysed by 3-oxoacyl-[acyl-carrier-protein] synthase II: fabF.
Step 18: 3-Oxododecanoyl-[acp] <=> (3R)-3-Hydroxydodecanoyl-[acyl-carrier protein]. Reaction R04964.
Step 19: (3R)-3-Hydroxydodecanoyl-[acyl-carrier protein] <=> trans-Dodec-2-enoyl-[acp]. (3R)-3-Hydroxydodecanoyl-[acyl-carrier protein] <=> trans-Dodec-2-enoyl-[acp] + H2O (R04965, EC 4.2.1.59). Catalysed by 3-hydroxyacyl-[acyl-carrier-protein] dehydratase: fabZ.
Step 20: trans-Dodec-2-enoyl-[acp] <=> Dodecanoyl-[acyl-carrier protein]. Dodecanoyl-[acyl-carrier protein] + NAD+ <=> trans-Dodec-2-enoyl-[acp] + NADH + H+ (R04724, EC 1.3.1.9). Catalysed by enoyl-[acyl-carrier protein] reductase I: fabI. Alternatively: Dodecanoyl-[acyl-carrier protein] + NADP+ <=> trans-Dodec-2-enoyl-[acp] + NADPH + H+ (R04725, EC 1.3.1.10). Catalysed by enoyl-[acyl-carrier protein] reductase I: fabI.
Step 21: Dodecanoyl-[acyl-carrier protein] + Malonyl-[acyl-carrier protein] => 3-Oxotetradecanoyl-[acp]. Dodecanoyl-[acyl-carrier protein] + Malonyl-[acyl-carrier protein] <=> 3-Oxotetradecanoyl-[acp] + CO2 + Acyl-carrier protein (R04726, EC 2.3.1.179). Catalysed by 3-oxoacyl-[acyl-carrier-protein] synthase II: fabF.
Step 22: 3-Oxotetradecanoyl-[acp] <=> (3R)-3-Hydroxytetradecanoyl-[acyl-carrier protein]. Reaction R04566.
Step 23: (3R)-3-Hydroxytetradecanoyl-[acyl-carrier protein] <=> trans-Tetradec-2-enoyl-[acp]. (3R)-3-Hydroxytetradecanoyl-[acyl-carrier protein] <=> trans-Tetradec-2-enoyl-[acp] + H2O (R04568, EC 4.2.1.59). Catalysed by 3-hydroxyacyl-[acyl-carrier-protein] dehydratase: fabZ.
Step 24: trans-Tetradec-2-enoyl-[acp] <=> Tetradecanoyl-[acp]. Tetradecanoyl-[acp] + NAD+ <=> trans-Tetradec-2-enoyl-[acp] + NADH + H+ (R04966, EC 1.3.1.9). Catalysed by enoyl-[acyl-carrier protein] reductase I: fabI. Alternatively: Tetradecanoyl-[acp] + NADP+ <=> trans-Tetradec-2-enoyl-[acp] + NADPH + H+ (R04967, EC 1.3.1.10). Catalysed by enoyl-[acyl-carrier protein] reductase I: fabI.
Step 25: Tetradecanoyl-[acp] + Malonyl-[acyl-carrier protein] => 3-Oxohexadecanoyl-[acp]. Tetradecanoyl-[acp] + Malonyl-[acyl-carrier protein] <=> 3-Oxohexadecanoyl-[acp] + CO2 + Acyl-carrier protein (R04968, EC 2.3.1.179). Catalysed by 3-oxoacyl-[acyl-carrier-protein] synthase II: fabF.
Step 26: 3-Oxohexadecanoyl-[acp] <=> (3R)-3-Hydroxypalmitoyl-[acyl-carrier protein]. Reaction R04543.
Step 27: (3R)-3-Hydroxypalmitoyl-[acyl-carrier protein] <=> trans-Hexadec-2-enoyl-[acp]. (3R)-3-Hydroxypalmitoyl-[acyl-carrier protein] <=> trans-Hexadec-2-enoyl-[acp] + H2O (R04544, EC 4.2.1.59). Catalysed by 3-hydroxyacyl-[acyl-carrier-protein] dehydratase: fabZ.
Step 28: trans-Hexadec-2-enoyl-[acp] <=> Hexadecanoyl-[acp]. Hexadecanoyl-[acp] + NAD+ <=> trans-Hexadec-2-enoyl-[acp] + NADH + H+ (R04969, EC 1.3.1.9). Catalysed by enoyl-[acyl-carrier protein] reductase I: fabI. Alternatively: Hexadecanoyl-[acp] + NADP+ <=> trans-Hexadec-2-enoyl-[acp] + NADPH + H+ (R04970, EC 1.3.1.10). Catalysed by enoyl-[acyl-carrier protein] reductase I: fabI.

## Further reactions
Acetyl-CoA <=> Malonyl-CoA. ATP + Acetyl-CoA + HCO3- <=> ADP + Orthophosphate + Malonyl-CoA (R00742, EC 6.4.1.2). Catalysed by acetyl-CoA carboxylase carboxyl transferase subunit beta: accD (WCY31_05480); acetyl-CoA carboxylase biotin carboxyl carrier protein: accB (WCY31_12205).
Malonyl-CoA => Malonyl-[acyl-carrier protein]. Malonyl-CoA + Acyl-carrier protein <=> CoA + Malonyl-[acyl-carrier protein] (R01626, EC 2.3.1.39). Catalysed by [acyl-carrier-protein] S-malonyltransferase: fabD (WCY31_04005).
Acyl-[acyl-carrier protein] + Malonyl-[acyl-carrier protein] => 3-Oxoacyl-[acyl-carrier protein]. Acyl-[acyl-carrier protein] + Malonyl-[acyl-carrier protein] <=> 3-Oxoacyl-[acyl-carrier protein] + CO2 + Acyl-carrier protein (R02768, EC 2.3.1.179). Catalysed by 3-oxoacyl-[acyl-carrier-protein] synthase II: fabF.
(3R)-3-Hydroxyacyl-[acyl-carrier protein] <=> trans-2,3-Dehydroacyl-[acyl-carrier protein]. (3R)-3-Hydroxyacyl-[acyl-carrier protein] <=> trans-2,3-Dehydroacyl-[acyl-carrier protein] + H2O (R10208, EC 4.2.1.59). Catalysed by 3-hydroxyacyl-[acyl-carrier-protein] dehydratase: fabZ.
trans-2,3-Dehydroacyl-[acyl-carrier protein] <=> Acyl-[acyl-carrier protein]. Acyl-[acyl-carrier protein] + NAD+ <=> trans-2,3-Dehydroacyl-[acyl-carrier protein] + NADH + H+ (R01403, EC 1.3.1.9). Catalysed by enoyl-[acyl-carrier protein] reductase I: fabI.
trans-2,3-Dehydroacyl-[acyl-carrier protein] <=> Acyl-[acyl-carrier protein]. Acyl-[acyl-carrier protein] + NADP+ <=> trans-2,3-Dehydroacyl-[acyl-carrier protein] + NADPH + H+ (R01404, EC 1.3.1.10). Catalysed by enoyl-[acyl-carrier protein] reductase I: fabI.
Hexadecanoyl-[acp] + Malonyl-[acyl-carrier protein] => 3-Oxostearoyl-[acp]. Hexadecanoyl-[acp] + Malonyl-[acyl-carrier protein] <=> 3-Oxostearoyl-[acp] + Acyl-carrier protein + CO2 (R07762, EC 2.3.1.179). Catalysed by 3-oxoacyl-[acyl-carrier-protein] synthase II: fabF.
(3R)-3-Hydroxyoctadecanoyl-[acyl-carrier protein] <=> (2E)-Octadecenoyl-[acp]. (3R)-3-Hydroxyoctadecanoyl-[acyl-carrier protein] <=> (2E)-Octadecenoyl-[acp] + H2O (R07764, EC 2.3.1.-, 4.2.1.-). Catalysed by 3-hydroxyacyl-[acyl-carrier-protein] dehydratase: fabZ.
(2E)-Octadecenoyl-[acp] <=> Octadecanoyl-[acyl-carrier protein]. (2E)-Octadecenoyl-[acp] + NADH + H+ <=> Octadecanoyl-[acyl-carrier protein] + NAD+ (R07765, EC 1.3.1.9). Catalysed by enoyl-[acyl-carrier protein] reductase I: fabI.

## Modules complete in this genome
Fatty acid biosynthesis, elongation (M00083)
